MapMan bin: Photosynthesis > photophosphorylation > ATP synthase complex > peripheral CF1 subcomplex > subunit alpha
Species: Arabidopsis thaliana
Database: MapMan bin assignment (PLAZA 5.0)
Identifier: 1.1.9.2.1
Parent bin: Photosynthesis > photophosphorylation > ATP synthase complex > peripheral CF1 subcomplex

Genes assigned to this bin (1):
- atpA (ATP synthase CF1 alpha subunit)
